Target: A6JRF5
Organism: Rattus norvegicus (translated from human by orthology)
Identifier: A6JRF5

Regulation collected from pathway and interaction resources:
Pax6 (Paired box protein Pax-6) induces transcription of A6JRF5 [Pavlidis2021; PMID 26138486]